Prostacyclin receptor (PTGIR, UniProt P79393)

Organism: Bos taurus

Function:
Receptor for prostacyclin (prostaglandin I2 or PGI2). The activity of this receptor is mediated by G(s) proteins which activate adenylate cyclase.

Transport:
Prostaglandin I2: Extracellular Space => Cytosol; transporter in Cell Membrane

Reactions it takes part in:
Prostacyclin receptor + Guanosine triphosphate => Prostacyclin receptor + Guanosine diphosphate + Guanine nucleotide-binding protein alpha + Guanine nucleotide-binding protein gamma-beta; catalysed by Guanine nucleotide-binding protein alpha-beta-gamma